tRNA modification in Anaerotruncus colihominis VE303-02

Genome GCF_023008305.1 (Clostridia); 35 of 67 orthologous groups present.

- DusA, tRNA-dihydrouridine synthase (COG0042; EC 1.3.1.91): K5I23_RS07715 (WP_006873316.1, 324 aa)
  (1) 5,6-dihydrouridine(20) in tRNA + NADP(+) = uridine(20) in tRNA + NADPH + H(+). (2) 5,6-dihydrouridine(20) in tRNA + NAD(+) = uridine(20) in tRNA + NADH + H(+)
- MiaA, tRNA A37 N6-isopentenylltransferase MiaA (COG0324; EC 2.5.1.75): K5I23_RS16770 (WP_006875687.1, 317 aa)
  adenosine(37) in tRNA + dimethylallyl diphosphate = N(6)-dimethylallyladenosine(37) in tRNA + diphosphate
- MiaB, tRNA A37 methylthiotransferase MiaB (COG0621; EC 2.8.4.3): K5I23_RS03825 (WP_006873843.1, 441 aa), K5I23_RS09165 (WP_246959561.1, 441 aa), K5I23_RS16790 (WP_195556619.1, 457 aa)
  N(6)-dimethylallyladenosine(37) in tRNA + (sulfur carrier)-SH + AH2 + 2 S-adenosyl-L-methionine = 2-methylsulfanyl-N(6)-dimethylallyladenosine(37) in tRNA + (sulfur carrier)-H + 5'-deoxyadenosine + L-methionine + A + S-adenosyl-L-homocysteine + 2 H(+)
- TsaB, tRNA A37 threonylcarbamoyladenosine modification protein TsaB (COG1214): K5I23_RS08980 (WP_024729604.1, 240 aa)
- TsaC, tRNA A37 threonylcarbamoyladenosine synthetase subunit TsaC/SUA5/YrdC (COG0009; EC 2.7.7.87): K5I23_RS11540 (WP_006872999.1, 342 aa)
  L-threonine + hydrogencarbonate + ATP = L-threonylcarbamoyladenylate + diphosphate + H2O
- TsaD, tRNA A37 threonylcarbamoyltransferase TsaD (COG0533; EC 2.3.1.234): K5I23_RS07730 (WP_055245193.1, 357 aa), K5I23_RS15165 (WP_024730349.1, 313 aa)
  L-threonylcarbamoyladenylate + adenosine(37) in tRNA = N(6)-L-threonylcarbamoyladenosine(37) in tRNA + AMP + H(+)
- TsaE, tRNA A37 threonylcarbamoyladenosine biosynthesis protein TsaE (COG0802): K5I23_RS08985 (WP_024729605.1, 141 aa)
- TcdA, tRNA A37 threonylcarbamoyladenosine dehydratase (COG1179): K5I23_RS08065 (WP_006875042.1, 235 aa)
- TrmB, tRNA G46 N7-methylase TrmB (COG0220; EC 2.1.1.33): K5I23_RS07710 (WP_006873317.1, 213 aa)
  guanosine(46) in tRNA + S-adenosyl-L-methionine = N(7)-methylguanosine(46) in tRNA + S-adenosyl-L-homocysteine
- TrmD, tRNA G37 N-methylase TrmD (COG0336; EC 2.1.1.228): K5I23_RS03865 (WP_024730960.1, 254 aa)
  guanosine(37) in tRNA + S-adenosyl-L-methionine = N(1)-methylguanosine(37) in tRNA + S-adenosyl-L-homocysteine + H(+)
- MnmA, tRNA U34 2-thiouridine synthase MnmA/TrmU, contains the PP-loop ATPase domain (COG0482; EC 2.8.1.13): K5I23_RS12075 (WP_006876328.1, 349 aa)
  S-sulfanyl-L-cysteinyl-[protein] + uridine(34) in tRNA + AH2 + ATP = 2-thiouridine(34) in tRNA + L-cysteinyl-[protein] + A + AMP + diphosphate + H(+)
- MnmE, tRNA U34 5-carboxymethylaminomethyl modifying GTPase MnmE/TrmE (COG0486): K5I23_RS07010 (WP_024731373.1, 456 aa)
- MnmG, tRNA U34 5-carboxymethylaminomethyl modifying enzyme MnmG/GidA (COG0445): K5I23_RS07015 (WP_024731374.1, 635 aa)
- QueA, S-adenosylmethionine:tRNA-ribosyltransferase-isomerase (queuine synthetase) (COG0809; EC 2.4.99.17): K5I23_RS15645 (WP_006875274.1, 342 aa)
  7-aminomethyl-7-carbaguanosine(34) in tRNA + S-adenosyl-L-methionine = epoxyqueuosine(34) in tRNA + adenine + L-methionine + 2 H(+)
- QueD, 6-pyruvoyl-tetrahydropterin synthase (COG0720; EC 4.1.2.50): K5I23_RS12850 (WP_024730074.1, 188 aa)
  7,8-dihydroneopterin 3'-triphosphate + H2O = 6-carboxy-5,6,7,8-tetrahydropterin + triphosphate + acetaldehyde + 2 H(+)
- QueG, Epoxyqueuosine reductase QueG (queuosine biosynthesis) (COG1600; EC 1.17.99.6): K5I23_RS07240 (WP_195464028.1, 285 aa)
  epoxyqueuosine(34) in tRNA + AH2 = queuosine(34) in tRNA + A + H2O
- SpoU, tRNA G18 (ribose-2'-O)-methylase SpoU (COG0566; EC 2.1.1.34): K5I23_RS00445 (WP_006875907.1, 264 aa), K5I23_RS10490 (WP_006874404.1, 256 aa)
  guanosine(18) in tRNA + S-adenosyl-L-methionine = 2'-O-methylguanosine(18) in tRNA + S-adenosyl-L-homocysteine + H(+)
- TadA, tRNA(Arg) A34 adenosine deaminase TadA (COG0590; EC 3.5.4.33): K5I23_RS06455 (WP_006875450.1, 151 aa)
  adenosine(34) in tRNA + H2O + H(+) = inosine(34) in tRNA + NH4(+)
- RluF, tRNA(Tyr)-35 pseudouridylate synthase RluF (COG1187): K5I23_RS09655 (WP_040343268.1, 253 aa), K5I23_RS10515 (WP_024729777.1, 242 aa)
- Tgt, Queuine/archaeosine tRNA-ribosyltransferase (COG0343; EC 2.4.2.29): K5I23_RS15640 (WP_006875275.1, 376 aa)
  7-aminomethyl-7-carbaguanine + guanosine(34) in tRNA = 7-aminomethyl-7-carbaguanosine(34) in tRNA + guanine
- TilS, tRNA(Ile)-lysidine synthase TilS/MesJ or tRNA-C32 2-thiocytidine synthase TtcA (COG0037; EC 6.3.4.19;EC 2.8.1.-): K5I23_RS08060 (WP_006875041.1, 236 aa), K5I23_RS12045 (WP_006876334.1, 467 aa)
  cytidine(34) in tRNA(Ile2) + L-lysine + ATP = lysidine(34) in tRNA(Ile2) + AMP + diphosphate + H(+)
- TmcAL, tRNA(Met) C34-N4-acetylcytidine synthase TmcAL (COG1323; EC 6.3.4.-): K5I23_RS11260 (WP_050751752.1, 403 aa)
- Trm4, tRNA-C34 or C48 C5-methylase Trm4/Trm9 (COG0144; EC:2.1.1.229;EC 2.1.1.-): K5I23_RS09730 (WP_246959566.1, 452 aa)
  5-(carboxymethyl)uridine(34) in tRNA + S-adenosyl-L-methionine = 5-(2-methoxy-2-oxoethyl)uridine(34) in tRNA + S-adenosyl-L-homocysteine
- TrmA, tRNA/tmRNA/rRNA uracil-C5-methylase, TrmA/RlmC/RlmD family (COG2265; EC 2.1.1.35;EC 2.1.1.189;EC 2.1.1.190): K5I23_RS14545 (WP_246959628.1, 453 aa)
  uridine(54) in tRNA + S-adenosyl-L-methionine = 5-methyluridine(54) in tRNA + S-adenosyl-L-homocysteine + H(+); uridine(747) in 23S rRNA + S-adenosyl-L-methionine = 5-methyluridine(747) in 23S rRNA + S-adenosyl-L-homocysteine + H(+); uridine(1939) in 23S rRNA + S-adenosyl-L-methionine = 5-methyluridine(1939) in 23S rRNA + S-adenosyl-L-homocysteine + H(+)
- TrmFO, Folate-dependent tRNA-U54 methylase TrmFO/GidA (COG1206; EC 2.1.1.74): K5I23_RS00430 (WP_006875904.1, 440 aa), K5I23_RS13255 (WP_024730128.1, 422 aa)
  (1) uridine(54) in tRNA + (6R)-5,10-methylene-5,6,7,8-tetrahydrofolate + NADH + H(+) = 5-methyluridine(54) in tRNA + (6S)-5,6,7,8-tetrahydrofolate + NAD(+). (2) uridine(54) in tRNA + (6R)-5,10-methylene-5,6,7,8-tetrahydrofolate + NADPH + H(+) = 5-methyluridine(54) in tRNA + (6S)-5,6,7,8-tetrahydrofolate + NADP(+)
- Dcm, tRNA-C38 C5-methylase DNMT2/TRDMT1 (COG0270; EC 2.1.1.204): K5I23_RS02260 (WP_006876465.1, 603 aa), K5I23_RS05855 (WP_162148263.1, 245 aa)
  cytidine(38) in tRNA + S-adenosyl-L-methionine = 5-methylcytidine(38) in tRNA + S-adenosyl-L-homocysteine + H(+)
- CmoM, tRNA-U34 5-carboxymethoxyuridine methylase CmoM (COG2227; EC:2.1.1.-): K5I23_RS07105 (WP_246959753.1, 1064 aa)
- TapT, tRNA-U47 aminocarboxypropyltransferase TapT (COG1187; EC:2.5.1.25): K5I23_RS09655 (WP_040343268.1, 253 aa), K5I23_RS10515 (WP_024729777.1, 242 aa)
  a uridine in tRNA + S-adenosyl-L-methionine = a 3-[(3S)-3-amino-3-carboxypropyl]uridine in tRNA + S-methyl-5'-thioadenosine + H(+)
- TrmK, tRNA-A22 N1-methylase (COG2384; EC 2.1.1.217): K5I23_RS12625 (WP_024730043.1, 230 aa)
  adenosine(22) in tRNA + S-adenosyl-L-methionine = N(1)-methyladenosine(22) in tRNA + S-adenosyl-L-homocysteine + H(+)
- TrmL, tRNA(Leu) C34 or U34 (ribose-2'-O)-methylase TrmL, contains SPOUT domain (COG0219; EC 2.1.1.207): K5I23_RS06090 (WP_006875549.1, 171 aa)
  (1) cytidine(34) in tRNA + S-adenosyl-L-methionine = 2'-O-methylcytidine(34) in tRNA + S-adenosyl-L-homocysteine + H(+). (2) 5-carboxymethylaminomethyluridine(34) in tRNA(Leu) + S-adenosyl-L-methionine = 5-carboxymethylaminomethyl-2'-O-methyluridine(34) in tRNA(Leu) + S-adenosyl-L-homocysteine + H(+)
- TrmN6, tRNA1(Val) A37 N6-methylase TrmN6 (COG4123; EC 2.1.1.223): K5I23_RS07275 (WP_040342470.1, 221 aa)
  adenosine(37) in tRNA1(Val) + S-adenosyl-L-methionine = N(6)-methyladenosine(37) in tRNA1(Val) + S-adenosyl-L-homocysteine + H(+)
- TrmO, tRNA (Thr-GGU) A37 N6-methylase (COG1720; EC 2.1.1.-): K5I23_RS11495 (WP_024729911.1, 229 aa)
- Trm14, tRNA-G6 N2-methylase Trm14 (COG0116; EC 2.1.1.256): K5I23_RS16455 (WP_024730509.1, 384 aa)
  guanosine(6) in tRNA + S-adenosyl-L-methionine = N(2)-methylguanosine(6) in tRNA + S-adenosyl-L-homocysteine + H(+)
- TruA, tRNA-U38,U39,U40 pseudouridine synthase TruA (COG0101; EC 5.4.99.12): K5I23_RS15990 (WP_006875189.1, 246 aa)
  uridine(38/39/40) in tRNA = pseudouridine(38/39/40) in tRNA
- TruB, tRNA-U55 pseudouridine synthase TruB (COG0130; EC 5.4.99.25): K5I23_RS04975 (WP_006876883.1, 300 aa)
  uridine(55) in tRNA = pseudouridine(55) in tRNA
Not found in this genome: MiaE (COG4445), Bud32 (COG3642), Pcc1 (COG2892), Trm11 (COG1041), MnmC (COG4121), PcnB (COG0617), QueC (COG0603), QueE (COG0602), QueFC (COG0780), CCA1 (COG1746), Cgi121 (COG1617), Gcd14 (COG2519), Pus10 (COG1258), SEN2 (COG1676), SelU (COG2603), Tan1 (COG1818), Thg1 (COG4021), TiaS (COG1571), TmcA (COG1444), Trl1 (COG5324), Trm5 (COG2520), Trm7 (COG0293), TrmJ (COG0565), CmoB (COG0500), TrmR (COG4122), TrmY (COG1901), Trm1 (COG1867), Trm10 (COG2419), TruD (COG0585), Tyw1 (COG0731), Tyw3 (COG1590),  (COG2117)
